Organism: Amblyomma maculatum. Proteins placed by automatic annotation (unreviewed entries).

Other members. Genes: G3MKD0, G3MKN6, G3MKY1, G3MN56, G3MN91

Pathway: 5-methoxycarbonylmethyl-2-thiouridine-tRNA biosynthesis (trna modification) in Amblyomma maculatum.
